Thyroid hormone biosynthesis in Ptilonorhynchus violaceus

Class: Hormone biosynthesis. Proteins placed by automatic annotation (unreviewed entries).

Member: NAD(P)H oxidase (H2O2-forming) (EC 1.6.3.1). Genes: Duox2 (PTIVIO_R10893, A0A7K6C452)
  NADH + O2 + H(+) = H2O2 + NAD(+) [RHEA:11264]
  NADPH + O2 + H(+) = H2O2 + NADP(+) [RHEA:11260]
